Pathway: Polyketide sugar unit biosynthesis - Vibrio japonicus
KEGG pathway vjp00523
Organism: Vibrio japonicus (Prokaryotes > Bacteria > other Gammaproteobacteria > Vibrio)
Projected from a reference pathway through KEGG orthologs, so not all of it need apply to this organism.
Class: Metabolism > Metabolism of terpenoids and polyketides

## dTDP-L-Rha biosynthesis, Glc-1P => dTDP-L-Rha (module M00793, complete in this genome)
1) D-Glucose 1-phosphate => dTDP-glucose. dTTP + D-Glucose 1-phosphate <=> Diphosphate + dTDP-glucose (R02328, EC 2.7.7.24). Catalysed by glucose-1-phosphate thymidylyltransferase: rfbA (NP165_09985).
2) dTDP-glucose => dTDP-4-oxo-6-deoxy-D-glucose. dTDP-glucose <=> dTDP-4-oxo-6-deoxy-D-glucose + H2O (R06513, EC 4.2.1.46). Catalysed by dTDP-glucose 4,6-dehydratase: rfbB (NP165_09960).
3) dTDP-4-oxo-6-deoxy-D-glucose <=> dTDP-4-dehydro-beta-L-rhamnose (R06514, EC 5.1.3.13). Catalysed by dTDP-4-dehydrorhamnose 3,5-epimerase: rfbC (NP165_09980).
4) dTDP-4-dehydro-beta-L-rhamnose => dTDP-L-rhamnose. dTDP-L-rhamnose + NADP+ <=> dTDP-4-dehydro-beta-L-rhamnose + NADPH + H+ (R02777, EC 1.1.1.133). Catalysed by dTDP-4-dehydrorhamnose reductase: rfbD (NP165_09965).

## Modules complete in this genome
dTDP-L-Rha biosynthesis, Glc-1P => dTDP-L-Rha (M00793)
